A KEGG organism pathway
Organism: Bifidobacterium pseudolongum (Prokaryotes > Bacteria > Actinomycetota > Bifidobacterium)
Genes are placed on KEGG's reference pathway by orthology. The organism may not use every step.

## Reaction sequence 1
1. Oxaloacetate + Acetyl-CoA <=> Citrate. Citrate + CoA <=> Acetyl-CoA + H2O + Oxaloacetate (R00351, EC 2.3.3.1). Catalysed by citrate synthase: AH67_02985.
2. Citrate <=> Isocitrate. Citrate <=> cis-Aconitate + H2O (R01325, EC 4.2.1.3). Catalysed by aconitate hydratase: acnA (AH67_06160). Then: Isocitrate <=> cis-Aconitate + H2O (R01900, EC 4.2.1.3). Catalysed by aconitate hydratase: acnA. Alternatively: Citrate <=> Isocitrate (R01324, EC 4.2.1.3). Catalysed by aconitate hydratase: acnA.
3. Isocitrate => 2-Oxoglutarate. Isocitrate + NADP+ <=> Oxalosuccinate + NADPH + H+ (R01899, EC 1.1.1.42). Catalysed by isocitrate dehydrogenase: AH67_04175. Then: Oxalosuccinate <=> 2-Oxoglutarate + CO2 (R00268, EC 1.1.1.42). Catalysed by isocitrate dehydrogenase: AH67_04175. Alternatively: Isocitrate + NADP+ <=> 2-Oxoglutarate + CO2 + NADPH + H+ (R00267, EC 1.1.1.42). Catalysed by isocitrate dehydrogenase: AH67_04175.

## Reaction sequence 2 (genes listed for only part of it)
1. Acetyl-CoA + Oxaloacetate <=> Citrate. Reaction R00351 (AH67_02985), as in step 1 of reaction sequence 1.
2. Citrate <=> Isocitrate. Reaction R01325 (acnA), as in step 2 of reaction sequence 1. Then: Reaction R01900 (acnA), as in step 2 of reaction sequence 1. Alternatively: Reaction R01324 (acnA), as in step 2 of reaction sequence 1.
3. Isocitrate => 2-Oxoglutarate. Reaction R01899 (AH67_04175), as in step 3 of reaction sequence 1. Then: Reaction R00268 (AH67_04175), as in step 3 of reaction sequence 1. Alternatively: Reaction R00267 (AH67_04175), as in step 3 of reaction sequence 1.
4. 2-Oxoglutarate + Enzyme N6-(lipoyl)lysine => [Dihydrolipoyllysine-residue succinyltransferase] S-succinyldihydrolipoyllysine. Reaction R00621 then R03316 or R01700. No gene is listed for this step.
5. [Dihydrolipoyllysine-residue succinyltransferase] S-succinyldihydrolipoyllysine <=> Succinyl-CoA + Enzyme N6-(dihydrolipoyl)lysine. Reaction R02570. No gene is listed for this step.
6. Enzyme N6-(dihydrolipoyl)lysine <=> Enzyme N6-(lipoyl)lysine. Enzyme N6-(dihydrolipoyl)lysine + NAD+ <=> Enzyme N6-(lipoyl)lysine + NADH + H+ (R07618, EC 1.8.1.4). Catalysed by dihydrolipoyl dehydrogenase: AH67_03835.
7. Succinyl-CoA <=> Succinate. ATP + Succinate + CoA <=> ADP + Orthophosphate + Succinyl-CoA (R00405, EC 6.2.1.5). Catalysed by succinyl-CoA synthetase alpha subunit: AH67_04405; succinyl-CoA synthetase beta subunit: AH67_04410.
8. Succinate <=> Fumarate. Quinone + Succinate <=> Hydroquinone + Fumarate (R02164, EC 1.3.5.1). Catalysed by succinate dehydrogenase flavoprotein subunit: AH67_05830; succinate dehydrogenase iron-sulfur subunit: AH67_05835.
9. Fumarate <=> (S)-Malate. Reaction R01082. No gene is listed for this step.
10. (S)-Malate => Oxaloacetate. Reaction R00342 or R00361. No gene is listed for this step.

This pathway is Citrate cycle (TCA cycle) - Bifidobacterium pseudolongum.
KEGG pathway bpsp00020
Class: Metabolism > Carbohydrate metabolism

The citrate cycle (TCA cycle, Krebs cycle) is an important aerobic pathway for the final steps of the oxidation of carbohydrates and fatty acids. The cycle starts with acetyl-CoA, the activated form of acetate, derived from glycolysis and pyruvate oxidation for carbohydrates and from beta oxidation of fatty acids. The two-carbon acetyl group in acetyl-CoA is transferred to the four-carbon compound of oxaloacetate to form the six-carbon compound of citrate. In a series of reactions two carbons in citrate are oxidized to CO2 and the reaction pathway supplies NADH for use in the oxidative phosphorylation and other metabolic processes. The pathway also supplies important precursor metabolites including 2-oxoglutarate. At the end of the cycle the remaining four-carbon part is transformed back to oxaloacetate. According to the genome sequence data, many organisms seem to lack genes for the full cycle, but contain genes for specific segments.

## Modules complete in this genome
* Citrate cycle, first carbon oxidation, oxaloacetate => 2-oxoglutarate (M00010)
